MapMan bin: RNA biosynthesis > organelle machinery > RNA polymerase activities > plastid-encoded RNA polymerase (PEP) complex > regulatory co-factor components > component PRIN2
Species: Carpinus fangiana
Database: MapMan bin assignment (PLAZA 5.0)
Identifier: 15.6.1.2.3.9
Parent bin: RNA biosynthesis > organelle machinery > RNA polymerase activities > plastid-encoded RNA polymerase (PEP) complex > regulatory co-factor components

Genes assigned to this bin (1):
- Cfa009102
